Organism: Nocardiopsis dassonvillei subsp. dassonvillei DSM 43111. Proteins placed by automatic annotation (unreviewed entries).

Sub-pathway: XMP from IMP
Step 1 of 1: IMP dehydrogenase (EC 1.1.1.205). Genes: guaB (Ndas_4023, D7B7M5)
  IMP + NAD(+) + H2O = XMP + NADH + H(+) [RHEA:11708]

Pathway: XMP biosynthesis via de novo pathway (purine metabolism) in Nocardiopsis dassonvillei subsp. dassonvillei DSM 43111.
